One subsystem of Gut microbiome atlas model msp_0765, a genome-scale metabolic model of unclassified Prevotellaceae (metagenomic species pangenome msp_0765): 9 reactions.
The model file names no subsystems; reactions are grouped by the subsystem or pathway that their identifiers have in BiGG, VMH, KEGG or MetaCyc, so a group may be only a fragment of its pathway.

reaction | equation | compartment | EC | gene rule | PMID
UDPglucose:NAD+ oxidoreductase | H2O + 2 NAD + UDP-glucose => 2 NADH + 3 H+ + UDPglucuronate | cytosol | 1.1.1.22 | - | -
D-xylose:NADP+ 1-oxidoreductase | NADP + Xylose <=> NADPH + H+ + D-Xylonolactone | cytosol | 1.1.1.179 | - | -
D-Glucuronate ketol-isomerase | Glucuronate <=> D-Fructuronate | cytosol | 5.3.1.12 | - | -
D-Mannonate:NAD+ 5-oxidoreductase | NAD + D-Mannonate <=> NADH + H+ + D-Fructuronate | cytosol | 1.1.1.57 | - | -
ATP:D-xylulose 5-phosphotransferase | ATP + D-Lyxulose => ADP + D-Xylulose5-phosphate | cytosol | 2.7.1.17 | - | -
ATP:L-rhamnulose 1-phosphotransferase | ATP + L-Lyxulose <=> ADP + L-Xylulose 1-phosphate | cytosol | 2.7.1.5 | - | -
D-mannonate hydro-lyase | D-Mannonate => H2O + 2-keto-3-deoxygluconate | cytosol | 4.2.1.8 | - | -
rxn05122 | H2O + Digalacturonate => 2 D-Galacturonate | cytosol | 3.2.1.67 | - | -
D-Galacturonate ketol-isomerase | D-Galacturonate <=> D-Tagaturonate | cytosol | 5.3.1.12 | - | -

Subsystem: Pentose and glucuronate interconversions